Histidine metabolism in Aureimonas frigidaquae JCM 14755
Subsystem of EMBL GEMs Aureimonas frigidaquae JCM 14755, a genome-scale metabolic model of Aureimonas frigidaquae JCM 14755. It holds 15 reactions and 20 genes.
The model file names no subsystems; reactions are grouped by the subsystem or pathway that their identifiers have in BiGG, VMH, KEGG or MetaCyc, so a group may be only a fragment of its pathway.

- ATP + Alpha-D-Ribose 5-phosphate <-> AMP + H+ + 5-Phospho-alpha-D-ribose 1-diphosphate in the cytosol. Phosphoribosylpyrophosphate synthetase (EC 2.7.6.1), encoded by WP_062229352.1.
- ATP + 5-Phospho-alpha-D-ribose 1-diphosphate -> Diphosphate + 1-(5-Phosphoribosyl)-ATP in the cytosol. ATP phosphoribosyltransferase (EC 2.4.2.17), encoded by WP_062229440.1.
- H2O + 1-(5-Phosphoribosyl)-ATP -> H+ + Diphosphate + 1-(5-Phosphoribosyl)-AMP in the cytosol. Phosphoribosyl-ATP pyrophosphatase (EC 3.6.1.31), encoded by WP_062226660.1.
- H2O + 1-(5-Phosphoribosyl)-AMP -> 1-(5-Phosphoribosyl)-5-[(5-phosphoribosylamino)methylideneamino]imidazole-4-carboxamide in the cytosol. Phosphoribosyl-AMP cyclohydrolase (EC 3.5.4.19), encoded by WP_062226369.1 or WP_062226660.1.
- 1-(5-Phosphoribosyl)-5-[(5-phosphoribosylamino)methylideneamino]imidazole-4-carboxamide <-> 5-[(5-phospho-1-deoxyribulos-1-ylamino)methylideneamino]-1-(5-phosphoribosyl)imidazole-4-carboxamide in the cytosol. 1-(5-phosphoribosyl)-5-[(5-phosphoribosylamino)methylideneamino)imidazole-4-carboxamide isomerase (EC 5.3.1.16), encoded by WP_062226662.1 or WP_062227119.1.
- L-Glutamine + 5-[(5-phospho-1-deoxyribulos-1-ylamino)methylideneamino]-1-(5-phosphoribosyl)imidazole-4-carboxamide -> 5-Amino-1-(5-Phospho-D-ribosyl)imidazole-4-carboxamide + D-erythro-1-(Imidazol-4-yl)glycerol 3-phosphate + L-Glutamate + H+ in the cytosol. Imidazole-glycerol-3-phosphate synthase (EC 4.1.3.-), encoded by WP_062226661.1 and WP_062226663.1.
- D-erythro-1-(Imidazol-4-yl)glycerol 3-phosphate -> H2O + 3-(Imidazol-4-yl)-2-oxopropyl phosphate in the cytosol. Imidazoleglycerol-phosphate dehydratase (EC 4.2.1.19), encoded by WP_062226665.1.
- L-Glutamate + 3-(Imidazol-4-yl)-2-oxopropyl phosphate -> 2-Oxoglutarate + L-Histidinol phosphate in the cytosol. Histidinol-phosphate transaminase (EC 2.6.1.9), encoded by WP_062228994.1.
- H2O + L-Histidinol phosphate -> L-Histidinol + Phosphate in the cytosol. Histidinol-phosphatase (EC 3.1.3.15), encoded by WP_062226665.1 or WP_062227416.1.
- H2O + L-Histidinol + 2 NAD+ -> 3 H+ + L-Histidine + 2 NADH in the cytosol. Histidinol dehydrogenase (EC 1.1.1.23), encoded by WP_062227044.1 or WP_062227989.1 or WP_062228692.1.
- L-Histidine -> Ammonium + Urocanate in the cytosol. Histidase r (EC 4.3.1.3), encoded by WP_062226130.1 or WP_062226590.1.
- H2O + Urocanate -> 4-Imidazolone-5-propanoate in the cytosol. Urocanase (EC 4.2.1.49), encoded by WP_062226588.1.
- H2O + 4-Imidazolone-5-propanoate -> H+ + N-Formimidoyl-L-glutamate in the cytosol. Imidazolonepropionase (EC 3.5.2.7), encoded by WP_062226591.1.
- 2 H+ + H2O + N-Formimidoyl-L-glutamate -> Ammonia + N-Formyl-L-glutamate in the cytosol. FORGLUIH (EC 3.5.3.13), encoded by WP_062226592.1.
- H2O + N-Formyl-L-glutamate -> Formate + L-Glutamate + 2 H+ in the cytosol. N-Formyl-L-glutamate amidohydrolase (EC 3.5.1.68), encoded by WP_062226589.1.

Genes: WP_062229440.1, WP_062226592.1, WP_062226130.1, WP_062226590.1, WP_062227044.1, WP_062227989.1, WP_062228692.1, WP_062226665.1, WP_062227416.1, WP_062228994.1, WP_062226661.1, WP_062226663.1, WP_062226591.1, WP_062226589.1, WP_062226369.1, WP_062226660.1, WP_062226662.1, WP_062227119.1, WP_062229352.1, WP_062226588.1